# Mucin type O-glycan biosynthesis - Colletes gigas
KEGG pathway cgig00512
Organism: Colletes gigas (Eukaryotes > Animals > Insects > Hymenoptera)
The steps and any description are KEGG's general ones. This genome's genes are matched to them by orthology.
Class: Metabolism > Glycan biosynthesis and metabolism

O-glycans are a class of glycans that modify serine or threonine residues of proteins. Biosynthesis of O-glycans starts from the transfer of N-acetylgalactosamine (GalNAc) to serine or threonine. The first GalNAc may be extended with sugars including galactose, N-acetylglucosamine, fucose, or sialic acid, but not mannose, glucose, or xylose. Depending on the sugars added, there are four common O-glycan core structures, cores 1 through 4, and an additional four, cores 5 though 8. Mucins are highly O-glycosylated glycoproteins ubiquitous in mucous secretions on cell surfaces and in body fluids. Mucin O-glycans can be branched, and many sugars or groups of sugars are antigenic. Important modifications of mucin O-glycans include O-acetylation of sialic acid and O-sulfation of galactose and N-acetylglucosamine.

Reactions
[Protein]-L-serine + UDP-N-acetyl-D-galactosamine => Tn antigen. UDP-N-acetyl-D-galactosamine + [Protein]-L-serine <=> UDP + Tn antigen (R05907, EC 2.4.1.41). Catalysed by polypeptide N-acetylgalactosaminyltransferase: Pgant2 (122396603), Pgant5 (122398122), 122398236, Pgant7 (122398840), Pgant6 (122399049), Pgant35A (122399310), Pgant9 (122401073).
Tn antigen => Thomsen-Friedenreich antigen. UDP-D-galactose + Tn antigen <=> UDP + Thomsen-Friedenreich antigen (R05908, EC 2.4.1.122). Catalysed by glycoprotein-N-acetylgalactosamine 3-beta-galactosyltransferase: 122401263, C1GalTA (122401759).
